# Porphyrin metabolism - Pseudomonas vesperimontis
KEGG pathway pvq00860
Organism: Pseudomonas vesperimontis (Prokaryotes > Bacteria > other Gammaproteobacteria > Pseudomonas)
Genes are placed on KEGG's reference pathway by orthology. The organism may not use every step.
Only part of this genome's gene assignments is listed here.
Class: Metabolism > Metabolism of cofactors and vitamins

[Heme biosynthesis, plants and bacteria, glutamate => heme (module M00121, partly present)]
Step 1: L-Glutamate => L-Glutamyl-tRNA(Glu). tRNA(Glu) + L-Glutamate + ATP <=> L-Glutamyl-tRNA(Glu) + Diphosphate + AMP (R05578, EC 6.1.1.17). Catalysed by glutamyl-tRNA synthetase: gltX (WOB24_06525).
Step 2: L-Glutamyl-tRNA(Glu) => (S)-4-Amino-5-oxopentanoate. L-Glutamyl-tRNA(Glu) + NADPH + H+ <=> (S)-4-Amino-5-oxopentanoate + tRNA(Glu) + NADP+ (R04109, EC 1.2.1.70). Catalysed by glutamyl-tRNA reductase: hemA (WOB24_05080).
Step 3: (S)-4-Amino-5-oxopentanoate => 5-Aminolevulinate. Reaction R02272.
Step 4: 5-Aminolevulinate => Porphobilinogen. 2 5-Aminolevulinate <=> Porphobilinogen + 2 H2O (R00036, EC 4.2.1.24). Catalysed by porphobilinogen synthase: hemB (WOB24_01085).
Step 5: Porphobilinogen => Hydroxymethylbilane. 4 Porphobilinogen + H2O <=> Hydroxymethylbilane + 4 Ammonia (R00084, EC 2.5.1.61). Catalysed by hydroxymethylbilane synthase: hemC (WOB24_00995).
Step 6: Hydroxymethylbilane => Uroporphyrinogen III. Reaction R03165.
Step 7: Uroporphyrinogen III => Coproporphyrinogen III. Uroporphyrinogen III <=> Coproporphyrinogen III + 4 CO2 (R03197, EC 4.1.1.37). Catalysed by uroporphyrinogen decarboxylase: hemE (WOB24_16035).
Step 8: Coproporphyrinogen III => Protoporphyrinogen IX. Coproporphyrinogen III + Oxygen <=> Protoporphyrinogen IX + 2 CO2 + 2 H2O (R03220, EC 1.3.3.3). Catalysed by coproporphyrinogen III oxidase: hemF (WOB24_00120).
Step 9: Protoporphyrinogen IX => Protoporphyrin. Reaction R03222 or R09489 or R12605.
Step 10: Protoporphyrin => Heme. Reaction R00310.

[Further reactions]
* Uroporphyrinogen I => Coproporphyrinogen I. Uroporphyrinogen I <=> Coproporphyrinogen I + 4 CO2 (R04972, EC 4.1.1.37). Catalysed by uroporphyrinogen decarboxylase: hemE.
* Heme => Heme O. Heme + H2O + trans,trans-Farnesyl diphosphate <=> Heme O + Diphosphate (R07411, EC 2.5.1.141). Catalysed by heme o synthase: cyoE (WOB24_17295).
